A KEGG organism pathway
Organism: Metamycoplasma faucium (Prokaryotes > Bacteria > Mycoplasmatota > Metamycoplasma)
The steps and any description are KEGG's general ones. This genome's genes are matched to them by orthology.
Only part of this genome's gene assignments is listed here.

## Genes
* eno (LQ356_01600): enolase 1/2/3 [K01689; EC 4.2.1.11]
* dnaK (LQ356_02005): molecular chaperone DnaK [K04043]

Name of this pathway: RNA degradation - Metamycoplasma faucium
KEGG pathway mfau03018
Class: Genetic Information Processing > Folding, sorting and degradation

The correct processing, quality control and turnover of cellular RNA molecules are critical to many aspects in the expression of genetic information. In eukaryotes, two major pathways of mRNA decay exist and both pathways are initiated by poly(A) shortening of the mRNA. In the 5' to 3' pathway, this is followed by decapping which then permits the 5' to 3' exonucleolytic degradation of transcripts. In the 3' to 5' pathway, the exosome, a large multisubunit complex, plays a key role. The exosome exists in archaeal cells, too. In bacteria, endoribonuclease E, a key enzyme involved in RNA decay and processing, organizes a protein complex called degradosome. RNase E or R interacts with the phosphate-dependent exoribonuclease polynucleotide phosphorylase, DEAD-box helicases, and additional factors in the RNA-degrading complex.
